Organism: Sphingomonas jinjuensis. Proteins placed by automatic annotation (unreviewed entries).

Sub-pathway: AMP from IMP
Step 1 of 2: adenylosuccinate synthase (EC 6.3.4.4). Genes: purA (GGQ80_002818, A0A840FE08)
  IMP + L-aspartate + GTP = N(6)-(1,2-dicarboxyethyl)-AMP + GDP + phosphate + 2 H(+) [RHEA:15753]
Step 2 of 2: adenylosuccinate lyase (EC 4.3.2.2). Genes: GGQ80_002592 (A0A840FEM8)
  N(6)-(1,2-dicarboxyethyl)-AMP = fumarate + AMP [RHEA:16853]
  (2S)-2-[5-amino-1-(5-phospho-beta-D-ribosyl)imidazole-4-carboxamido]succinate = 5-amino-1-(5-phospho-beta-D-ribosyl)imidazole-4-carboxamide + fumarate [RHEA:23920]

Pathway: AMP biosynthesis via de novo pathway (purine metabolism) in Sphingomonas jinjuensis.
